# RNA biosynthesis > transcriptional regulation > Homeobox  transcription factor superfamily > transcription factor (HD-ZIP I/II)

Organism: Acer truncatum
Source: MapMan bin assignment (PLAZA 5.0)

Genes assigned to this bin (20):
- Atru.chr8.1672
- Atru.chr9.2320
- Atru.chr8.125
- Atru.chr8.1134
- Atru.chr3.1081
- Atru.chr6.2193
- Atru.chr9.1261
- Atru.chr13.1118
- Atru.chr3.1343
- Atru.chr11.1833
- Atru.chr2.2392
- Atru.chr12.2356
- Atru.chr5.162
- Atru.chr11.1860
- Atru.chr5.741
- Atru.chr3.530
- Atru.chr6.2926
- Atru.chr11.2697
- Atru.chr7.894
- Atru.chr11.558

Identifier: 15.5.3.1
Parent bin: RNA biosynthesis > transcriptional regulation > Homeobox  transcription factor superfamily
